A KEGG organism pathway
Organism: Pimelobacter simplex (Prokaryotes > Bacteria > Actinomycetota > Pimelobacter)
The steps and any description are KEGG's general ones. This genome's genes are matched to them by orthology.

## Reactions
- L-Tryptophan => L-Formylkynurenine. L-Tryptophan + Oxygen <=> L-Formylkynurenine (R00678, EC 1.13.11.11). Catalysed by tryptophan 2,3-dioxygenase: KR76_18135.
- 3-Hydroxyanthranilate => Cinnavalininate. 2 3-Hydroxyanthranilate + 4 Oxygen <=> Cinnavalininate + 2 Superoxide + 2 Hydrogen peroxide + 2 H+ (R02670, EC 1.11.1.21, 1.11.1.6). Catalysed by catalase: KR76_17310; catalase-peroxidase: KR76_17755.
- Indole-3-acetaldehyde => Indole-3-acetate. Indole-3-acetaldehyde + NAD+ + H2O <=> Indole-3-acetate + NADH + H+ (R02678, EC 1.2.1.3). Catalysed by aldehyde dehydrogenase (NAD+): KR76_04960, KR76_06790, KR76_20520, KR76_24860.
- (Indol-3-yl)acetamide => Indole-3-acetate. (Indol-3-yl)acetamide + H2O <=> Indole-3-acetate + Ammonia (R03096, EC 3.5.1.4). Catalysed by amidase: KR76_04415, KR76_07365, KR76_16340.
- 3-Indoleacetonitrile => Indole-3-acetate. 3-Indoleacetonitrile + 2 H2O <=> Indole-3-acetate + Ammonia (R03093, EC 3.5.5.1). Catalysed by nitrilase: KR76_04335.
- 3-Indoleacetonitrile => (Indol-3-yl)acetamide. (Indol-3-yl)acetamide <=> 3-Indoleacetonitrile + H2O (R04020, EC 4.2.1.84). Catalysed by nitrile hydratase subunit alpha: KR76_24365; nitrile hydratase subunit beta: KR76_24370.
- 2-Oxoadipate => Glutaryl-CoA. 2-Oxoadipate + CoA + NAD+ <=> Glutaryl-CoA + CO2 + NADH + H+ (R01933, EC 1.2.1.-). Catalysed by dihydrolipoyl dehydrogenase: KR76_20325.
- Glutaryl-CoA => Crotonoyl-CoA. Glutaryl-CoA + Electron-transferring flavoprotein <=> Crotonoyl-CoA + Reduced electron-transferring flavoprotein + CO2 (R02488, EC 1.3.8.6). Catalysed by glutaryl-CoA dehydrogenase: KR76_08380.
- Crotonoyl-CoA => (S)-3-Hydroxybutanoyl-CoA. (S)-3-Hydroxybutanoyl-CoA <=> Crotonoyl-CoA + H2O (R03026, EC 4.2.1.17). Catalysed by enoyl-CoA hydratase: KR76_09330; 3-hydroxyacyl-CoA dehydrogenase / enoyl-CoA hydratase / 3-hydroxybutyryl-CoA epimerase: KR76_00685.
- (S)-3-Hydroxybutanoyl-CoA => Acetoacetyl-CoA. (S)-3-Hydroxybutanoyl-CoA + NAD+ <=> Acetoacetyl-CoA + NADH + H+ (R01975, EC 1.1.1.35). Catalysed by 3-hydroxyacyl-CoA dehydrogenase / enoyl-CoA hydratase / 3-hydroxybutyryl-CoA epimerase: KR76_00685.
- Acetoacetyl-CoA => Acetyl-CoA. 2 Acetyl-CoA <=> CoA + Acetoacetyl-CoA (R00238, EC 2.3.1.9). Catalysed by acetyl-CoA C-acetyltransferase: KR76_00410, KR76_00495, KR76_14285.
- 5-Hydroxyindoleacetaldehyde => 5-Hydroxyindoleacetate. 5-Hydroxyindoleacetaldehyde + NAD+ + H2O <=> 5-Hydroxyindoleacetate + H+ + NADH (R04903, EC 1.2.1.3). Catalysed by aldehyde dehydrogenase (NAD+): KR76_04960, KR76_06790, KR76_20520, KR76_24860.

The pathway described above: Tryptophan metabolism - Pimelobacter simplex
KEGG pathway psim00380
Class: Metabolism > Amino acid metabolism
